Fructose and mannose metabolism in Klebsiella michiganensis 10 5250
Subsystem of AGORA2 Klebsiella michiganensis 10 5250, a genome-scale metabolic model of Klebsiella michiganensis 10 5250, version 2.01. It holds 15 reactions and 19 genes.
Reactions are grouped by the subsystem they have in other AGORA2 strains.

reaction | equation | compartment | EC | gene rule | PMID
D-Fructose 1-Phosphate D-Glyceraldehyde-3-Phosphate-Lyase | D-Fructose 1-phosphate <-> Dihydroxyacetone phosphate + D-Glyceraldehyde | cytoplasm | 4.1.2.13 | Klebsiella_michiganensis_10_5250__.RAST.CDS.2558 | -
L-fuculose 1-phosphate aldolase | L-Fuculose 1-phosphate <-> Dihydroxyacetone phosphate + (S)-lactaldehyde | cytoplasm | 4.1.2.17 | Klebsiella_michiganensis_10_5250__.RAST.CDS.2321 | -
Rhamnulose-1-phosphate aldolase | L-Rhamnulose 1-phosphate <-> Dihydroxyacetone phosphate + (S)-lactaldehyde | cytoplasm | 4.1.2.19 | Klebsiella_michiganensis_10_5250__.RAST.CDS.3506 | -
L-fucose isomerase | L-fucose <-> L-fuculose | cytoplasm | 5.3.1.25 | Klebsiella_michiganensis_10_5250__.RAST.CDS.2324 | -
L-fuculokinase | ATP + L-fuculose -> ADP + L-Fuculose 1-phosphate + proton | cytoplasm | 2.7.1.51 | Klebsiella_michiganensis_10_5250__.RAST.CDS.2325 | -
mannitol-1-phosphate 5-dehydrogenase | D-Mannitol 1-phosphate + Nicotinamide adenine dinucleotide <-> D-Fructose 6-phosphate + proton + Nicotinamide adenine dinucleotide - reduced | cytoplasm | 1.1.1.17 | Klebsiella_michiganensis_10_5250__.RAST.CDS.3216 | -
Mannose-6-Phosphate Isomerase | D-Mannose 6-phosphate <-> D-Fructose 6-phosphate | cytoplasm | 5.3.1.8 | Klebsiella_michiganensis_10_5250__.RAST.CDS.211 | -
sorbitol-6-phosphate dehydrogenase | Nicotinamide adenine dinucleotide + D-Sorbitol 6-phosphate <-> D-Fructose 6-phosphate + proton + Nicotinamide adenine dinucleotide - reduced | cytoplasm | 1.1.1.140 | Klebsiella_michiganensis_10_5250__.RAST.CDS.2189 or Klebsiella_michiganensis_10_5250__.RAST.CDS.3717 | -
Alpha-galactosidase (EC 3.2.1.22) | Water + mannotriose (beta-1,4) <-> D-Galactose + Melibiose | cytoplasm | 3.2.1.22 | Klebsiella_michiganensis_10_5250__.RAST.CDS.3490 or Klebsiella_michiganensis_10_5250__.RAST.CDS.5387 or Klebsiella_michiganensis_10_5250__.RAST.CDS.5828 | -
L-rhamnose isomerase | L-Rhamnose <-> L-Rhamnulose | cytoplasm | 5.3.1.14 | Klebsiella_michiganensis_10_5250__.RAST.CDS.3507 | -
rhamnulokinase | ATP + L-Rhamnulose -> ADP + proton + L-Rhamnulose 1-phosphate | cytoplasm | 2.7.1.5 | Klebsiella_michiganensis_10_5250__.RAST.CDS.3508 | -
D-Sorbitol Dehydrogenase (D-Fructose Producing) | Nicotinamide adenine dinucleotide + D-glucitol -> D-Fructose + proton + Nicotinamide adenine dinucleotide - reduced | cytoplasm | 1.1.1.14, 1.1.1.15 | - | -
Hexokinase (D-Fructose:ATP) | ATP + D-Fructose -> ADP + D-Fructose 6-phosphate + proton | cytoplasm | 2.7.1.1, 2.7.1.4 | Klebsiella_michiganensis_10_5250__.RAST.CDS.4853 or Klebsiella_michiganensis_10_5250__.RAST.CDS.3280 or Klebsiella_michiganensis_10_5250__.RAST.CDS.443 | -
xylose isomerase | D-glucose <-> D-Fructose | cytoplasm | 5.3.1.5 | Klebsiella_michiganensis_10_5250__.RAST.CDS.3187 | -
L-sorbose 1-phosphate reductase | Nicotinamide adenine dinucleotide phosphate - reduced + L-Sorbose 1-phosphate <-> Nicotinamide adenine dinucleotide phosphate + D-Sorbitol 6-phosphate | cytoplasm | 1.1.1.- | Klebsiella_michiganensis_10_5250__.RAST.CDS.3712 | -

Genes: Klebsiella_michiganensis_10_5250__.RAST.CDS.2558, Klebsiella_michiganensis_10_5250__.RAST.CDS.2324, Klebsiella_michiganensis_10_5250__.RAST.CDS.2325, Klebsiella_michiganensis_10_5250__.RAST.CDS.2321, Klebsiella_michiganensis_10_5250__.RAST.CDS.4853, Klebsiella_michiganensis_10_5250__.RAST.CDS.3280, Klebsiella_michiganensis_10_5250__.RAST.CDS.443, Klebsiella_michiganensis_10_5250__.RAST.CDS.3216, Klebsiella_michiganensis_10_5250__.RAST.CDS.211, Klebsiella_michiganensis_10_5250__.RAST.CDS.3490, Klebsiella_michiganensis_10_5250__.RAST.CDS.5387, Klebsiella_michiganensis_10_5250__.RAST.CDS.5828, Klebsiella_michiganensis_10_5250__.RAST.CDS.3507, Klebsiella_michiganensis_10_5250__.RAST.CDS.3508, Klebsiella_michiganensis_10_5250__.RAST.CDS.3506, Klebsiella_michiganensis_10_5250__.RAST.CDS.2189, Klebsiella_michiganensis_10_5250__.RAST.CDS.3717, Klebsiella_michiganensis_10_5250__.RAST.CDS.3712, Klebsiella_michiganensis_10_5250__.RAST.CDS.3187